Organism: Chlamydomonas reinhardtii
Source: MapMan bin assignment (MapMan 3, JGI v5.5)

Subgroup 1 (2):
CHLRE_04g232802v5 CHLRE_03g211073v5

MapMan bin: protein > postranslational modification;hormone metabolism > abscisic acid > induced-regulated-responsive-activated;hormone metabolism
Parent bin: protein > postranslational modification;hormone metabolism > abscisic acid
Child terms with annotated genes: protein > postranslational modification;hormone metabolism > abscisic acid > induced-regulated-responsive-activated;hormone metabolism > abscisic acid (2)
